A KEGG organism pathway
Organism: Clarias gariepinus (North African catfish) (Eukaryotes > Animals > Fishes > Siluriformes)
Derived from the reference map by orthology, which does not show that the pathway is active here.

## Reaction sequence 1
1) Choline => Choline phosphate. ATP + Choline <=> ADP + Choline phosphate (R01021, EC 2.7.1.32). Catalysed by choline/ethanolamine kinase: chka (128527678), chkb (128528290).
2) Choline phosphate => CDP-choline. CTP + Choline phosphate <=> Diphosphate + CDP-choline (R01890, EC 2.7.7.15). Catalysed by choline-phosphate cytidylyltransferase: pcyt1bb (128507612), pcyt1ba (128514026), pcyt1ab (128527695), pcyt1aa (128530667).
3) CDP-choline => Phosphatidylcholine. CDP-choline + 1,2-Diacyl-sn-glycerol <=> CMP + Phosphatidylcholine (R01321, EC 2.7.8.2). Catalysed by diacylglycerol cholinephosphotransferase: chpt1 (128545662); choline/ethanolamine phosphotransferase: cept1b (128511683), cept1a (128530014).

## Reaction sequence 2
1) Phosphatidylethanolamine => Phosphatidyl-N-methylethanolamine. S-Adenosyl-L-methionine + Phosphatidylethanolamine <=> S-Adenosyl-L-homocysteine + Phosphatidyl-N-methylethanolamine (R02056, EC 2.1.1.17). Catalysed by phosphatidylethanolamine/phosphatidyl-N-methylethanolamine N-methyltransferase: pemt (128541051).
2) Phosphatidyl-N-methylethanolamine => Phosphatidyl-N-dimethylethanolamine. S-Adenosyl-L-methionine + Phosphatidyl-N-methylethanolamine <=> S-Adenosyl-L-homocysteine + Phosphatidyl-N-dimethylethanolamine (R03424, EC 2.1.1.71). Catalysed by phosphatidylethanolamine/phosphatidyl-N-methylethanolamine N-methyltransferase: pemt.
3) Phosphatidyl-N-dimethylethanolamine => Phosphatidylcholine. S-Adenosyl-L-methionine + Phosphatidyl-N-dimethylethanolamine <=> S-Adenosyl-L-homocysteine + Phosphatidylcholine (R01320, EC 2.1.1.71). Catalysed by phosphatidylethanolamine/phosphatidyl-N-methylethanolamine N-methyltransferase: pemt.

## Reaction sequence 3
1) Ethanolamine => Ethanolamine phosphate. ATP + Ethanolamine <=> ADP + Ethanolamine phosphate (R01468, EC 2.7.1.82). Catalysed by ethanolamine kinase: etnk2 (128511186), zgc:113516 (128532322), etnk1 (128534077); choline/ethanolamine kinase: chka, chkb.
2) Ethanolamine phosphate => CDP-ethanolamine. CTP + Ethanolamine phosphate <=> Diphosphate + CDP-ethanolamine (R02038, EC 2.7.7.14). Catalysed by ethanolamine-phosphate cytidylyltransferase: pcyt2 (128519274), 128545066.
3) CDP-ethanolamine => Phosphatidylethanolamine. CDP-ethanolamine + 1,2-Diacyl-sn-glycerol <=> CMP + Phosphatidylethanolamine (R02057, EC 2.7.8.1). Catalysed by ethanolaminephosphotransferase: selenoi (128510834); choline/ethanolamine phosphotransferase: cept1b, cept1a.

## Reaction sequence 4 (genes listed for only part of it)
1) Phosphatidate => CDP-diacylglycerol. CTP + Phosphatidate <=> Diphosphate + CDP-diacylglycerol (R01799, EC 2.7.7.41). Catalysed by phosphatidate cytidylyltransferase: cds2 (128509359), cds1 (128509684).
2) CDP-diacylglycerol => Phosphatidylserine. Reaction R01800. No gene is listed for this step.
3) Phosphatidylserine => Phosphatidylethanolamine. Phosphatidylserine <=> Phosphatidylethanolamine + CO2 (R02055, EC 4.1.1.65). Catalysed by phosphatidylserine decarboxylase: pisd (128512132).

## Further reactions
Choline => Acetylcholine. Acetyl-CoA + Choline <=> CoA + Acetylcholine (R01023, EC 2.3.1.6). Catalysed by choline O-acetyltransferase: chata (128529242), 128540867.
Acetylcholine => Choline. Acetylcholine + H2O <=> Choline + Acetate (R01026, EC 3.1.1.7). Catalysed by acetylcholinesterase: ache (128522858).
Choline phosphate => Choline. Choline phosphate + H2O <=> Choline + Orthophosphate (R06871, EC 3.1.3.75). Catalysed by phosphoethanolamine/phosphocholine phosphatase: 128517173, phospho1 (128544641).
Phosphatidylcholine => Phosphatidate. Phosphatidylcholine + H2O <=> Phosphatidate + Choline (R01310, EC 3.1.4.4). Catalysed by phospholipase D1/2: pld2 (128511876), pld1b (128514107), si:ch211-168k14.2 (128524679), pld1a (128533143); phospholipase D3/4: pld3 (128528343), 128535776.
Phosphatidate => 1,2-Diacyl-sn-glycerol. Phosphatidate + H2O <=> 1,2-Diacyl-sn-glycerol + Orthophosphate (R02239, EC 3.1.3.4). Catalysed by phospholipid phosphatase: plpp2a (128513104), plpp3 (128514686), 128518803, ppap2d (128518971), plpp1b (128530692), plpp1a (128545348); phosphatidate phosphatase LPIN: lpin1b (128510106), lpin2 (128510971), 128524328, zgc:123305 (128526477), lpin1a (128535705); diacylglycerol diphosphate phosphatase / phosphatidate phosphatase: plpp4 (128529298), plpp5 (128545740).
1,2-Diacyl-sn-glycerol => Phosphatidate. ATP + 1,2-Diacyl-sn-glycerol <=> ADP + Phosphatidate (R02240, EC 2.7.1.107). Catalysed by diacylglycerol kinase (ATP): dgkaa (128510265), dgkzb (128510930), dgkza (128518873), si:dkey-172j4.3 (128519049), dgkg (128523904), dgkh (128524055), dgke (128527115), 128532983, dgki (128534268), 128544398.
Phosphatidylcholine => 1-Acyl-sn-glycero-3-phosphocholine. Phosphatidylcholine + H2O <=> 1-Acyl-sn-glycero-3-phosphocholine + Fatty acid (R01315, EC 3.1.1.4). Catalysed by secretory phospholipase A2: 128505491, 128518332, 128518704, 128528841, 128530630; phospholipase B1, membrane-associated: 128535489; cytosolic phospholipase A2: pla2g4ab (128511235), pla2g4aa (128533583), 128535351, 128535716, 128535721, 128536208; calcium-independent phospholipase A2: pla2g6 (128519071).
1-Acyl-sn-glycero-3-phosphocholine => Phosphatidylcholine. Acyl-CoA + 1-Acyl-sn-glycero-3-phosphocholine <=> CoA + Phosphatidylcholine (R01318, EC 2.3.1.23). Catalysed by lysophosphatidylcholine acyltransferase / lyso-PAF acetyltransferase: lpcat1 (128516096), lpcat2 (128519307), 128520403; lysophospholipid acyltransferase: lpcat4 (128508718); lysophospholipid acyltransferase 5: lpcat3 (128520815).
Phosphatidylcholine => 1-Acyl-sn-glycero-3-phosphocholine. Phosphatidylcholine + Sterol <=> 1-Acyl-sn-glycero-3-phosphocholine + Steryl ester (R02114, EC 2.3.1.43). Catalysed by lecithin-cholesterol acyltransferase: lcat (128531924).
1-Acyl-sn-glycero-3-phosphocholine => sn-Glycero-3-phosphocholine. 1-Acyl-sn-glycero-3-phosphocholine + H2O <=> sn-Glycero-3-phosphocholine + Fatty acid (R02746, EC 3.1.1.5). Catalysed by phospholipase B1, membrane-associated: 128535489; lysophospholipid hydrolase: pnpla6 (128506311), pnpla7a (128507392), pnpla7b (128509304).
sn-Glycero-3-phosphocholine => sn-Glycerol 3-phosphate + Choline. sn-Glycero-3-phosphocholine + H2O <=> Choline + sn-Glycerol 3-phosphate (R01030, EC 3.1.4.2). Catalysed by glycerophosphocholine phosphodiesterase GPCPD1: gpcpd1 (128514888); glycerophosphocholine phosphodiesterase: gdpd5b (128533547).
sn-Glycerol 3-phosphate <=> Glycerone phosphate. sn-Glycerol 3-phosphate + NAD+ <=> Glycerone phosphate + NADH + H+ (R00842, EC 1.1.1.8). Catalysed by glycerol-3-phosphate dehydrogenase (NAD+): gpd1b (128510993), gpd1l (128519898), gpd1a (128529876).
Glycerone phosphate => Acylglycerone phosphate. Acyl-CoA + Glycerone phosphate <=> CoA + Acylglycerone phosphate (R01013, EC 2.3.1.42). Catalysed by glyceronephosphate O-acyltransferase: gnpat2 (128510130), gnpat (128517984).
1-Acyl-sn-glycerol 3-phosphate => Phosphatidate. Phosphatidate + CoA <=> 1-Acyl-sn-glycerol 3-phosphate + Acyl-CoA (R02241, EC 2.3.1.51). Catalysed by lysophosphatidate acyltransferase: agpat2 (128507927); lysocardiolipin and lysophospholipid acyltransferase: lclat1 (128529398); lysophospholipid acyltransferase 1/2: mboat2b (128515362), mboat1 (128520174), mboat2a (128535527); lysophosphatidic acid acyltransferase / lysophosphatidylinositol acyltransferase: agpat3 (128506471), agpat4 (128508739); lysophosphatidiate acyltransferase: agpat5 (128529205).
sn-Glycerol 3-phosphate <=> Glycerone phosphate. sn-Glycerol 3-phosphate + FAD <=> Glycerone phosphate + FADH2 (R00848, EC 1.1.5.3). Catalysed by glycerol-3-phosphate dehydrogenase: gpd2 (128526639).
sn-Glycerol 3-phosphate => 1-Acyl-sn-glycerol 3-phosphate. sn-Glycerol 3-phosphate + Acyl-CoA <=> 1-Acyl-sn-glycerol 3-phosphate + CoA (R00851, EC 2.3.1.15). Catalysed by glycerol-3-phosphate O-acyltransferase 1/2: gpat2 (128529918), gpam (128541311).
CDP-glycerol => sn-Glycerol 3-phosphate. CDP-glycerol + H2O <=> CMP + sn-Glycerol 3-phosphate (R00855, EC 3.6.1.16). Catalysed by manganese-dependent ADP-ribose/CDP-alcohol diphosphatase: adprm (128541776).
Phosphatidylcholine => Phosphatidylserine. Phosphatidylcholine + L-Serine <=> Phosphatidylserine + Choline (R07377). Catalysed by phosphatidylserine synthase 1: ptdss1a (128514333), ptdss1b (128518286).
Phosphatidylserine => 2-Acyl-sn-glycero-3-phosphoserine. Phosphatidylserine + H2O <=> 2-Acyl-sn-glycero-3-phosphoserine + Fatty acid (R04034, EC 3.1.1.111). Catalysed by phosphatidylserine sn-1 acylhydrolase: pla1a (128524718).
2-Acyl-sn-glycero-3-phosphocholine => sn-Glycero-3-phosphocholine. 2-Acyl-sn-glycero-3-phosphocholine + H2O <=> sn-Glycero-3-phosphocholine + Fatty acid (R02747, EC 3.1.1.5). Catalysed by lysophospholipase II: lypla2 (128519107); phospholipase B1, membrane-associated: 128535489; lysophospholipid hydrolase: pnpla6, pnpla7a, pnpla7b.
Phosphatidylethanolamine => Phosphatidate. Phosphatidylethanolamine + H2O <=> Ethanolamine + Phosphatidate (R02051, EC 3.1.4.4). Catalysed by phospholipase D1/2: pld2, pld1b, si:ch211-168k14.2, pld1a; phospholipase D3/4: pld3, 128535776.
Phosphatidylethanolamine => Ethanolamine phosphate + 1,2-Diacyl-sn-glycerol. Phosphatidylethanolamine + H2O <=> 1,2-Diacyl-sn-glycerol + Ethanolamine phosphate (R02052, EC 3.1.4.62). Catalysed by sphingomyelin synthase / ceramide phosphoethanolamine synthase / phosphatidylethanolamine phospholipase C: sgms2a (128517018), sgms1a (128536054), sgms1b (128541700); ceramide phosphoethanolamine synthase / phosphatidylethanolamine phospholipase C: samd8a (128536213), 128541767.
Ethanolamine phosphate => Acetaldehyde. Ethanolamine phosphate + H2O <=> Acetaldehyde + Ammonia + Orthophosphate (R00748, EC 4.2.3.2). Catalysed by ethanolamine-phosphate phospho-lyase: etnppl (128518706).
Ethanolamine phosphate => N-Methylethanolamine phosphate. S-Adenosyl-L-methionine + Ethanolamine phosphate <=> S-Adenosyl-L-homocysteine + N-Methylethanolamine phosphate (R02037, EC 2.1.1.103). Catalysed by phosphoethanolamine N-methyltransferase: pmt (128543667).
N-Methylethanolamine phosphate => Phosphodimethylethanolamine. S-Adenosyl-L-methionine + N-Methylethanolamine phosphate <=> S-Adenosyl-L-homocysteine + Phosphodimethylethanolamine (R06868, EC 2.1.1.103). Catalysed by phosphoethanolamine N-methyltransferase: pmt.
Phosphodimethylethanolamine => Choline phosphate. S-Adenosyl-L-methionine + Phosphodimethylethanolamine <=> S-Adenosyl-L-homocysteine + Choline phosphate (R06869, EC 2.1.1.103). Catalysed by phosphoethanolamine N-methyltransferase: pmt.
Ethanolamine phosphate => Ethanolamine. Ethanolamine phosphate + H2O <=> Ethanolamine + Orthophosphate (R06870, EC 3.1.3.75). Catalysed by phosphoethanolamine/phosphocholine phosphatase: 128517173, phospho1.
Phosphatidylethanolamine => 1-Acyl-sn-glycero-3-phosphoethanolamine. Phosphatidylethanolamine + H2O <=> 1-Acyl-sn-glycero-3-phosphoethanolamine + Fatty acid (R02053, EC 3.1.1.4). Catalysed by secretory phospholipase A2: 128505491, 128518332, 128518704, 128528841, 128530630; phospholipase B1, membrane-associated: 128535489; cytosolic phospholipase A2: pla2g4ab, pla2g4aa, 128535351, 128535716, 128535721, 128536208; calcium-independent phospholipase A2: pla2g6.
1-Acyl-sn-glycero-3-phosphoethanolamine => sn-Glycero-3-phosphoethanolamine. 1-Acyl-sn-glycero-3-phosphoethanolamine + H2O <=> Fatty acid + sn-Glycero-3-phosphoethanolamine (R03416, EC 3.1.1.5). Catalysed by phospholipase B1, membrane-associated: 128535489; lysophospholipid hydrolase: pnpla6, pnpla7a, pnpla7b.
sn-Glycero-3-phosphoethanolamine => Ethanolamine + sn-Glycerol 3-phosphate. sn-Glycero-3-phosphoethanolamine + H2O <=> Ethanolamine + sn-Glycerol 3-phosphate (R01470, EC 3.1.4.2). Catalysed by glycerophosphocholine phosphodiesterase GPCPD1: gpcpd1; glycerophosphocholine phosphodiesterase: gdpd5b.
1-Acyl-sn-glycero-3-phosphoethanolamine => Phosphatidylethanolamine. Phosphatidylethanolamine + CoA <=> 1-Acyl-sn-glycero-3-phosphoethanolamine + Acyl-CoA (R04480, EC 2.3.1.23). Catalysed by lysophospholipid acyltransferase: lpcat4; lysophospholipid acyltransferase 5: lpcat3; lysophospholipid acyltransferase 1/2: mboat2b, mboat1, mboat2a.
2-Acyl-sn-glycero-3-phosphoethanolamine => sn-Glycero-3-phosphoethanolamine. 2-Acyl-sn-glycero-3-phosphoethanolamine + H2O <=> Fatty acid + sn-Glycero-3-phosphoethanolamine (R03417, EC 3.1.1.5). Catalysed by lysophospholipase II: lypla2; phospholipase B1, membrane-associated: 128535489; lysophospholipid hydrolase: pnpla6, pnpla7a, pnpla7b.
Phosphatidylethanolamine => Phosphatidylserine. Phosphatidylethanolamine + L-Serine <=> Phosphatidylserine + Ethanolamine (R07376, EC 2.7.8.29). Catalysed by phosphatidylserine synthase 2: ptdss2 (128514236).
CDP-diacylglycerol => Phosphatidylglycerophosphate. CDP-diacylglycerol + sn-Glycerol 3-phosphate <=> CMP + Phosphatidylglycerophosphate (R01801, EC 2.7.8.5). Catalysed by CDP-diacylglycerol---glycerol-3-phosphate 3-phosphatidyltransferase: 128541443.
CDP-diacylglycerol + Phosphatidylglycerol => Cardiolipin. Phosphatidylglycerol + CDP-diacylglycerol <=> Cardiolipin + CMP (R02030, EC 2.7.8.41). Catalysed by cardiolipin synthase (CMP-forming): crls1 (128535882).
Monolysocardiolipin => Cardiolipin. Acyl-CoA + Monolysocardiolipin <=> CoA + Cardiolipin (R09037, EC 2.3.1.-). Catalysed by monolysocardiolipin acyltransferase: tafazzin (128510585); lysocardiolipin and lysophospholipid acyltransferase: lclat1.
CDP-diacylglycerol => 1-Phosphatidyl-D-myo-inositol. CDP-diacylglycerol + myo-Inositol <=> CMP + 1-Phosphatidyl-D-myo-inositol (R01802, EC 2.7.8.11). Catalysed by CDP-diacylglycerol--inositol 3-phosphatidyltransferase: cdipt (128544783).
1-Acylglycerophosphoinositol => 1-Phosphatidyl-D-myo-inositol. Acyl-CoA + 1-Acylglycerophosphoinositol <=> CoA + 1-Phosphatidyl-D-myo-inositol (R09034, EC 2.3.1.-). Catalysed by lysocardiolipin and lysophospholipid acyltransferase: lclat1; lysophospholipid acyltransferase 7: mboat7 (128520961); lysophosphatidic acid acyltransferase / lysophosphatidylinositol acyltransferase: agpat3, agpat4.
1-Acyl-sn-glycero-3-phosphoserine => Phosphatidylserine. Acyl-CoA + 1-Acyl-sn-glycero-3-phosphoserine <=> CoA + Phosphatidylserine (R09035, EC 2.3.1.-). Catalysed by lysophospholipid acyltransferase: lpcat4; lysophospholipid acyltransferase 5: lpcat3; lysophospholipid acyltransferase 1/2: mboat2b, mboat1, mboat2a.
1-Acyl-sn-glycero-3-phosphoglycerol => Phosphatidylglycerol. Acyl-CoA + 1-Acyl-sn-glycero-3-phosphoglycerol <=> CoA + Phosphatidylglycerol (R09036, EC 2.3.1.-). Catalysed by lysophosphatidylcholine acyltransferase / lyso-PAF acetyltransferase: lpcat1, lpcat2, 128520403; lysophospholipid acyltransferase: lpcat4; lysocardiolipin and lysophospholipid acyltransferase: lclat1; lysophosphatidylglycerol acyltransferase 1: lpgat1 (128515163).

This pathway is Glycerophospholipid metabolism - Clarias gariepinus (North African catfish).
KEGG pathway cgar00564
Class: Metabolism > Lipid metabolism

## Modules complete in this genome
Phosphatidylcholine (PC) biosynthesis, choline => PC (M00090)
Phosphatidylcholine (PC) biosynthesis, PE => PC (M00091)
Phosphatidylethanolamine (PE) biosynthesis, ethanolamine => PE (M00092)
